A KEGG organism pathway
Organism: Oryzias latipes (Japanese medaka) (Eukaryotes > Animals > Fishes > other Teleostei)
Derived from the reference map by orthology, which does not show that the pathway is active here.

Reaction sequence 1
Step 1: 1-Phosphatidyl-D-myo-inositol => 1-Phosphatidyl-1D-myo-inositol 4-phosphate. ATP + 1-Phosphatidyl-D-myo-inositol <=> ADP + 1-Phosphatidyl-1D-myo-inositol 4-phosphate (R03361, EC 2.7.1.67). Catalysed by phosphatidylinositol 4-kinase A: pi4kaa (101163184), pi4kab (101154784); phosphatidylinositol 4-kinase type 2: pi4k2a (101169092), pi4k2b (101171306); phosphatidylinositol 4-kinase B: pi4kb (101165462), 101161567.
Step 2: 1-Phosphatidyl-1D-myo-inositol 4-phosphate => 1-Phosphatidyl-D-myo-inositol 4,5-bisphosphate. ATP + 1-Phosphatidyl-1D-myo-inositol 4-phosphate <=> ADP + 1-Phosphatidyl-D-myo-inositol 4,5-bisphosphate (R03469, EC 2.7.1.68). Catalysed by 1-phosphatidylinositol-4-phosphate 5-kinase: 105355004, pip5k1ba (101166403), 101169066, 101173168, pip5k1ca (101162441), pip5k1bb (101163663).
Step 3: 1-Phosphatidyl-D-myo-inositol 4,5-bisphosphate => D-myo-Inositol 1,4,5-trisphosphate. 1-Phosphatidyl-D-myo-inositol 4,5-bisphosphate + H2O <=> D-myo-Inositol 1,4,5-trisphosphate + 1,2-Diacyl-sn-glycerol (R03435, EC 3.1.4.11). Catalysed by phosphatidylinositol phospholipase C, gamma-1: plcg1 (101163005), 101167946; phosphatidylinositol phospholipase C, delta: plcd4a (101175056), 101163204, plcd1a (101167907), 101172720, 101172964, 101173208, plcd3a (101166226), plcd4b (101156540); phosphatidylinositol phospholipase C, beta: plcb2 (100049465), 101175365, plcb3 (100049529), plcb4b (100049535), plcb1l (101172698); phosphatidylinositol phospholipase C, gamma-2: plcg2 (101157053); phosphatidylinositol phospholipase C, epsilon: plce1 (101164102); phosphatidylinositol phospholipase C, zeta: 101167285; phosphatidylinositol phospholipase C, eta: plch1 (101170362), plch2a (101164891), plch2b (101156884).
Step 4: D-myo-Inositol 1,4,5-trisphosphate => 1D-myo-Inositol 1,3,4,5-tetrakisphosphate. ATP + D-myo-Inositol 1,4,5-trisphosphate <=> ADP + 1D-myo-Inositol 1,3,4,5-tetrakisphosphate (R03433, EC 2.7.1.127). Catalysed by 1D-myo-inositol-triphosphate 3-kinase: itpkcb (101160679), itpka (101157020), itpkb (101171378), si:ch73-22a13.3 (105354871).

Reaction sequence 2
Step 1: 1D-myo-Inositol 1,3,4,5-tetrakisphosphate => 1D-myo-Inositol 1,3,4-trisphosphate. 1D-myo-Inositol 1,3,4,5-tetrakisphosphate + H2O <=> 1D-myo-Inositol 1,3,4-trisphosphate + Orthophosphate (R03430, EC 3.1.3.56). Catalysed by inositol polyphosphate 5-phosphatase INPP5A: inpp5a (101156112); inositol polyphosphate 5-phosphatase INPP5J/K: inpp5ja (101167057), inpp5kb (101174367), inpp5jb (101173869), inpp5ka (101165165).
Step 2: 1D-myo-Inositol 1,3,4-trisphosphate => D-myo-Inositol 3,4-bisphosphate. 1D-myo-Inositol 1,3,4-trisphosphate + H2O <=> D-myo-Inositol 3,4-bisphosphate + Orthophosphate (R03427, EC 3.1.3.57). Catalysed by inositol polyphosphate 1-phosphatase: inpp1 (101154772).
Step 3: D-myo-Inositol 3,4-bisphosphate => 1D-myo-Inositol 3-phosphate. D-myo-Inositol 3,4-bisphosphate + H2O <=> 1D-myo-Inositol 3-phosphate + Orthophosphate (R04372, EC 3.1.3.66). Catalysed by inositol polyphosphate-4-phosphatase: inpp4b (105354450), inpp4aa (101173511), 101166362.
Step 4: 1D-myo-Inositol 3-phosphate => myo-Inositol. 1D-myo-Inositol 3-phosphate + H2O <=> myo-Inositol + Orthophosphate (R01187, EC 3.1.3.25). Catalysed by myo-inositol-1(or 4)-monophosphatase: impa1 (101163203), 101166093, 101166344.

Reaction sequence 3
Step 1: 1D-myo-Inositol 1,3,4-trisphosphate => 1D-myo-Inositol 1,3,4,6-tetrakisphosphate. ATP + 1D-myo-Inositol 1,3,4-trisphosphate <=> ADP + 1D-myo-Inositol 1,3,4,6-tetrakisphosphate (R03429, EC 2.7.1.159). Catalysed by inositol-1,3,4-trisphosphate 5/6-kinase / inositol-tetrakisphosphate 1-kinase: itpk1b (101157334).
Step 2: 1D-myo-Inositol 1,3,4,6-tetrakisphosphate => 1D-myo-Inositol 1,3,4,5,6-pentakisphosphate. ATP + 1D-myo-Inositol 1,3,4,6-tetrakisphosphate <=> ADP + 1D-myo-Inositol 1,3,4,5,6-pentakisphosphate (R03478, EC 2.7.1.140). Catalysed by inositol-polyphosphate multikinase: ipmkb (101168158).
Step 3: 1D-myo-Inositol 1,3,4,5,6-pentakisphosphate => Phytic acid. Phytic acid + ADP <=> 1D-myo-Inositol 1,3,4,5,6-pentakisphosphate + ATP (R05202, EC 2.7.1.158). Catalysed by inositol-pentakisphosphate 2-kinase: ippk (101165130).

Further reactions
- 1-Phosphatidyl-D-myo-inositol => Inositol 1-phosphate. 1-Phosphatidyl-D-myo-inositol + H2O <=> Inositol 1-phosphate + 1,2-Diacyl-sn-glycerol (R03332, EC 3.1.4.11, 4.6.1.13). Catalysed by phosphatidylinositol phospholipase C, gamma-1: plcg1, 101167946; 1-phosphatidylinositol phosphodiesterase: si:dkey-266f7.9 (101162017); phosphatidylinositol phospholipase C, delta: plcd4a, 101163204, plcd1a, 101172720, 101172964, 101173208, plcd3a, plcd4b; phosphatidylinositol phospholipase C, beta: plcb2, 101175365, plcb3, plcb4b, plcb1l; phosphatidylinositol phospholipase C, gamma-2: plcg2; phosphatidylinositol phospholipase C, epsilon: plce1; phosphatidylinositol phospholipase C, zeta: 101167285; phosphatidylinositol phospholipase C, eta: plch1, plch2a, plch2b.
- Inositol 1-phosphate => myo-Inositol. Inositol 1-phosphate + H2O <=> myo-Inositol + Orthophosphate (R01185, EC 3.1.3.25). Catalysed by myo-inositol-1(or 4)-monophosphatase: impa1, 101166093, 101166344.
- 3-Oxopropanoate => Acetyl-CoA. 3-Oxopropanoate + CoA + NAD+ <=> Acetyl-CoA + CO2 + NADH + H+ (R00705, EC 1.2.1.18, 1.2.1.27). Catalysed by malonate-semialdehyde dehydrogenase (acetylating) / methylmalonate-semialdehyde dehydrogenase: aldh6a1 (101161931), 101158320.
- 3-Oxopropanoate => Acetyl-CoA. 3-Oxopropanoate + CoA + NADP+ <=> Acetyl-CoA + CO2 + NADPH + H+ (R00706, EC 1.2.1.18). Catalysed by malonate-semialdehyde dehydrogenase (acetylating) / methylmalonate-semialdehyde dehydrogenase: aldh6a1, 101158320.
- Glycerone phosphate => D-Glyceraldehyde 3-phosphate. D-Glyceraldehyde 3-phosphate <=> Glycerone phosphate (R01015, EC 5.3.1.1). Catalysed by triosephosphate isomerase (TIM): 101165489, tpi1b (100049499).
- myo-Inositol => D-Glucuronate. myo-Inositol + Oxygen <=> D-Glucuronate + H2O (R01184, EC 1.13.99.1). Catalysed by inositol oxygenase: miox (101174662).
- myo-Inositol => 1-Phosphatidyl-D-myo-inositol. CDP-diacylglycerol + myo-Inositol <=> CMP + 1-Phosphatidyl-D-myo-inositol (R01802, EC 2.7.8.11). Catalysed by CDP-diacylglycerol--inositol 3-phosphatidyltransferase: cdipt (101167290).
- 1-Phosphatidyl-D-myo-inositol => 1-Phosphatidyl-1D-myo-inositol 3-phosphate. ATP + 1-Phosphatidyl-D-myo-inositol <=> ADP + 1-Phosphatidyl-1D-myo-inositol 3-phosphate (R03362, EC 2.7.1.137, 2.7.1.154). Catalysed by phosphatidylinositol 3-kinase: pik3c3 (101175027); phosphatidylinositol-4-phosphate 3-kinase: pik3c2a (101155105), pik3c2g (105354205), pik3c2b (101162831).
- 1-Phosphatidyl-1D-myo-inositol 3-phosphate => 1-Phosphatidyl-D-myo-inositol. 1-Phosphatidyl-1D-myo-inositol 3-phosphate + H2O <=> 1-Phosphatidyl-D-myo-inositol + Orthophosphate (R03363, EC 3.1.3.64, 3.1.3.67). Catalysed by myotubularin: mtm1 (101168528); phosphatidylinositol-3,4,5-trisphosphate 3-phosphatase and dual-specificity protein phosphatase PTEN: ptena (101171856), ptenb (101173689).
- Phosphatidylinositol-3,4,5-trisphosphate => 1-Phosphatidyl-D-myo-inositol 4,5-bisphosphate. Phosphatidylinositol-3,4,5-trisphosphate + H2O <=> 1-Phosphatidyl-D-myo-inositol 4,5-bisphosphate + Orthophosphate (R04513, EC 3.1.3.67). Catalysed by phosphatidylinositol-3,4,5-trisphosphate 3-phosphatase and dual-specificity protein phosphatase PTEN: ptena, ptenb.
- 1-Phosphatidyl-D-myo-inositol 4,5-bisphosphate => 1-Phosphatidyl-1D-myo-inositol 4-phosphate. 1-Phosphatidyl-D-myo-inositol 4,5-bisphosphate + H2O <=> 1-Phosphatidyl-1D-myo-inositol 4-phosphate + Orthophosphate (R04404, EC 3.1.3.36). Catalysed by inositol polyphosphate 5-phosphatase INPP5B/F: ocrl (101162611), inpp5b (101170302); inositol polyphosphate 5-phosphatase INPP5E: inpp5e (101161245); synaptojanin: synj1 (101172098).
- 1-Phosphatidyl-1D-myo-inositol 4-phosphate => 1-Phosphatidyl-1D-myo-inositol 3,4-bisphosphate. ATP + 1-Phosphatidyl-1D-myo-inositol 4-phosphate <=> ADP + 1-Phosphatidyl-1D-myo-inositol 3,4-bisphosphate (R05795, EC 2.7.1.154). Catalysed by phosphatidylinositol-4-phosphate 3-kinase: pik3c2a, pik3c2g, pik3c2b.
- 1-Phosphatidyl-1D-myo-inositol 3,4-bisphosphate => 1-Phosphatidyl-1D-myo-inositol 3-phosphate. 1-Phosphatidyl-1D-myo-inositol 3,4-bisphosphate + H2O <=> 1-Phosphatidyl-1D-myo-inositol 3-phosphate + Orthophosphate (R07299, EC 3.1.3.66). Catalysed by inositol polyphosphate-4-phosphatase: inpp4b, inpp4aa, 101166362.
- 1-Phosphatidyl-1D-myo-inositol 3-phosphate => 1-Phosphatidyl-1D-myo-inositol 3,5-bisphosphate. ATP + 1-Phosphatidyl-1D-myo-inositol 3-phosphate <=> ADP + 1-Phosphatidyl-1D-myo-inositol 3,5-bisphosphate (R05802, EC 2.7.1.150). Catalysed by 1-phosphatidylinositol-3-phosphate 5-kinase: pikfyve (101160530).
- 1-Phosphatidyl-1D-myo-inositol 3,5-bisphosphate => 1-Phosphatidyl-1D-myo-inositol 5-phosphate. 1-Phosphatidyl-1D-myo-inositol 3,5-bisphosphate + H2O <=> 1-Phosphatidyl-1D-myo-inositol 5-phosphate + Orthophosphate (R10928, EC 3.1.3.95). Catalysed by myotubularin: mtm1; myotubularin-related protein 1/2: mtmr2 (101157315), mtmr1a (101157977); myotubularin-related protein 3/4: mtmr4 (101168809), mtmr3 (101170277); myotubularin-related protein 6/7/8: mtmr7b (101157342), mtmr7a (101161735), mtmr6 (101165600); myotubularin-related protein 14: mtmr14 (105354120).
- 1-Phosphatidyl-1D-myo-inositol 5-phosphate => 1-Phosphatidyl-D-myo-inositol 4,5-bisphosphate. ATP + 1-Phosphatidyl-1D-myo-inositol 5-phosphate <=> ADP + 1-Phosphatidyl-D-myo-inositol 4,5-bisphosphate (R05803, EC 2.7.1.149). Catalysed by 1-phosphatidylinositol-5-phosphate 4-kinase: 101173218, pip4k2ca (101169535), pip4k2aa (101167656), pip4k2b (101171380).
- 1-Phosphatidyl-D-myo-inositol 4,5-bisphosphate => Phosphatidylinositol-3,4,5-trisphosphate. ATP + 1-Phosphatidyl-D-myo-inositol 4,5-bisphosphate <=> ADP + Phosphatidylinositol-3,4,5-trisphosphate (R04545, EC 2.7.1.153). Catalysed by phosphatidylinositol-4,5-bisphosphate 3-kinase catalytic subunit alpha/beta/delta: pik3cd (101161887), 101168152, pik3cb (101165660), pik3ca (101161626); phosphatidylinositol-4,5-bisphosphate 3-kinase catalytic subunit gamma: si:rp71-17i16.5 (101159013), pik3cg (101173828).
- Phosphatidylinositol-3,4,5-trisphosphate => 1-Phosphatidyl-1D-myo-inositol 3,4-bisphosphate. Phosphatidylinositol-3,4,5-trisphosphate + H2O <=> 1-Phosphatidyl-1D-myo-inositol 3,4-bisphosphate + Orthophosphate (R09827, EC 3.1.3.36, 3.1.3.86). Catalysed by inositol polyphosphate 5-phosphatase INPP5B/F: ocrl, inpp5b; phosphatidylinositol-3,4,5-trisphosphate 5-phosphatase 1: inpp5d (101163652); phosphatidylinositol-3,4,5-trisphosphate 5-phosphatase 2: inppl1b (101168299), inppl1a (101165747); inositol polyphosphate 5-phosphatase INPP5E: inpp5e; synaptojanin: synj1.
- 1-Phosphatidyl-1D-myo-inositol 3,5-bisphosphate => 1-Phosphatidyl-1D-myo-inositol 3-phosphate. 1-Phosphatidyl-1D-myo-inositol 3,5-bisphosphate + H2O <=> 1-Phosphatidyl-1D-myo-inositol 3-phosphate + Orthophosphate (R12124, EC 3.1.3.-). Catalysed by phosphatidylinositol 3,5-bisphosphate 5-phosphatase: fig4a (101159238).
- 1-Phosphatidyl-1D-myo-inositol 4-phosphate => 1-Phosphatidyl-D-myo-inositol. 1-Phosphatidyl-1D-myo-inositol 4-phosphate + H2O <=> 1-Phosphatidyl-D-myo-inositol + Orthophosphate (R11680, EC 3.1.3.-). Catalysed by phosphatidylinositol 4-phosphatase: sacm1lb (101167819), 101170855; phosphatidylinositol 4-phosphatase: inpp5f (101155539).
- D-myo-Inositol 1,4,5-trisphosphate => 1D-myo-Inositol 1,4-bisphosphate. D-myo-Inositol 1,4,5-trisphosphate + H2O <=> 1D-myo-Inositol 1,4-bisphosphate + Orthophosphate (R03394, EC 3.1.3.56). Catalysed by inositol polyphosphate 5-phosphatase INPP5A: inpp5a; inositol polyphosphate 5-phosphatase INPP5J/K: inpp5ja, inpp5kb, inpp5jb, inpp5ka.
- 1D-myo-Inositol 1,4-bisphosphate => myo-Inositol 4-phosphate. 1D-myo-Inositol 1,4-bisphosphate + H2O <=> myo-Inositol 4-phosphate + Orthophosphate (R03393, EC 3.1.3.57). Catalysed by inositol polyphosphate 1-phosphatase: inpp1.
- myo-Inositol 4-phosphate => myo-Inositol. myo-Inositol 4-phosphate + H2O <=> myo-Inositol + Orthophosphate (R01186, EC 3.1.3.25). Catalysed by myo-inositol-1(or 4)-monophosphatase: impa1, 101166093, 101166344.
- D-myo-Inositol 1,4,5-trisphosphate => 1D-myo-Inositol 1,4,5,6-tetrakisphosphate. ATP + D-myo-Inositol 1,4,5-trisphosphate <=> ADP + 1D-myo-Inositol 1,4,5,6-tetrakisphosphate (R05800, EC 2.7.1.151). Catalysed by inositol-polyphosphate multikinase: ipmkb.
- 1D-myo-Inositol 1,4,5,6-tetrakisphosphate => 1D-myo-Inositol 1,3,4,5,6-pentakisphosphate. ATP + 1D-myo-Inositol 1,4,5,6-tetrakisphosphate <=> ADP + 1D-myo-Inositol 1,3,4,5,6-pentakisphosphate (R05801, EC 2.7.1.151). Catalysed by inositol-polyphosphate multikinase: ipmkb.
- 1D-myo-Inositol 1,3,4,5-tetrakisphosphate => D-myo-Inositol 1,4,5-trisphosphate. 1D-myo-Inositol 1,3,4,5-tetrakisphosphate + H2O <=> D-myo-Inositol 1,4,5-trisphosphate + Orthophosphate (R03434, EC 3.1.3.62). Catalysed by multiple inositol-polyphosphate phosphatase / 2,3-bisphosphoglycerate 3-phosphatase: 101172268, minpp1b (101174333).
- 1D-myo-Inositol 1,3,4-trisphosphate => 1D-myo-Inositol 1,3,4,5-tetrakisphosphate. ATP + 1D-myo-Inositol 1,3,4-trisphosphate <=> ADP + 1D-myo-Inositol 1,3,4,5-tetrakisphosphate (R03428, EC 2.7.1.159). Catalysed by inositol-1,3,4-trisphosphate 5/6-kinase / inositol-tetrakisphosphate 1-kinase: itpk1b.
- D-myo-Inositol 1,3-bisphosphate => Inositol 1-phosphate. D-myo-Inositol 1,3-bisphosphate + H2O <=> Inositol 1-phosphate + Orthophosphate (R03330, EC 3.1.3.64). Catalysed by myotubularin: mtm1.
- 1D-myo-Inositol 3,4,5,6-tetrakisphosphate <=> 1D-myo-Inositol 1,3,4,5,6-pentakisphosphate. ATP + 1D-myo-Inositol 3,4,5,6-tetrakisphosphate <=> ADP + 1D-myo-Inositol 1,3,4,5,6-pentakisphosphate (R03479, EC 2.7.1.134). Catalysed by inositol-1,3,4-trisphosphate 5/6-kinase / inositol-tetrakisphosphate 1-kinase: itpk1b.
- D-Glucose 6-phosphate <=> 1D-myo-Inositol 3-phosphate (R07324, EC 5.5.1.4). Catalysed by myo-inositol-1-phosphate synthase: isyna1 (101160609).

Compounds on the reference map, across all species
Acetyl-CoA; D-Glucose 6-phosphate; Glycerone phosphate; D-Glyceraldehyde 3-phosphate; myo-Inositol; D-Glucuronate; 3-Oxopropanoate; D-Tagaturonate; 1,2-Diacyl-sn-glycerol; 2,4,6/3,5-Pentahydroxycyclohexanone; Inositol 1-phosphate; 1-Phosphatidyl-D-myo-inositol; Phytic acid; 1D-myo-Inositol 1,4-bisphosphate; 1D-myo-Inositol 1,3,4-trisphosphate; D-myo-Inositol 1,4,5-trisphosphate; 1D-myo-Inositol 1,3,4,5-tetrakisphosphate; 1-Phosphatidyl-1D-myo-inositol 4-phosphate; 1D-myo-Inositol 1,3,4,5,6-pentakisphosphate; myo-Inositol 4-phosphate; D-Bornesitol; L-Bornesitol; 1D-myo-Inositol 3-phosphate; D-myo-Inositol 1,3-bisphosphate; D-myo-Inositol 3,4-bisphosphate; 3D-3,5/4-Trihydroxycyclohexane-1,2-dione; 1D-myo-Inositol 1,3,4,6-tetrakisphosphate; 1D-myo-Inositol 3,4,5,6-tetrakisphosphate; 1-Phosphatidyl-1D-myo-inositol 3-phosphate; D-myo-Inositol 1,2,4,5,6-pentakisphosphate; Inositol 1,2,3,5,6-pentakisphosphate; 1-Phosphatidyl-D-myo-inositol 4,5-bisphosphate; Phosphatidylinositol-3,4,5-trisphosphate; scyllo-Inositol; 2-Deoxy-5-keto-D-gluconic acid; 2-Deoxy-5-keto-D-gluconic acid 6-phosphate; 1-Phosphatidyl-1D-myo-inositol 3,4-bisphosphate; 1D-myo-Inositol 1,4,5,6-tetrakisphosphate; 1-Phosphatidyl-1D-myo-inositol 3,5-bisphosphate; 1-Phosphatidyl-1D-myo-inositol 5-phosphate; 5-Deoxy-D-glucuronate; CDP-1L-myo-inositol; Bis(1L-myo-inositol)-3,1'-phosphate 1-phosphate; 1D-chiro-Inositol; 1-Keto-D-chiro-inositol; 3-Dehydro-scyllo-inosose; 5-Dehydro-L-gluconate

Name of this pathway: Inositol phosphate metabolism - Oryzias latipes (Japanese medaka)
KEGG pathway ola00562
Class: Metabolism > Carbohydrate metabolism

Modules complete in this genome
- Inositol phosphate metabolism, PI=> PIP2 => Ins(1,4,5)P3 => Ins(1,3,4,5)P4 (M00130)
- Inositol phosphate metabolism, Ins(1,3,4,5)P4 => Ins(1,3,4)P3 => myo-inositol (M00131)
- Inositol phosphate metabolism, Ins(1,3,4)P3 => phytate (M00132)

Related pathways
- Glycolysis / Gluconeogenesis; Citrate cycle (TCA cycle); Pentose and glucuronate interconversions; Glycerophospholipid metabolism
